Tyrosine, Tryptophan, and Phenylalanine Metabolism in Tepidimicrobium xylanilyticum DSM 23310
Subsystem of EMBL GEMs Tepidimicrobium xylanilyticum DSM 23310, a genome-scale metabolic model of Tepidimicrobium xylanilyticum DSM 23310. It holds 15 reactions and 15 genes.
The model file names no subsystems; reactions are grouped by the subsystem or pathway that their identifiers have in BiGG, VMH, KEGG or MetaCyc, so a group may be only a fragment of its pathway.

- D-Erythrose 4-phosphate + H2O + Phosphoenolpyruvate => 2-Dehydro-3-deoxy-D-arabino-heptonate 7-phosphate + Phosphate in the cytosol. 3-deoxy-D-arabino-heptulosonate 7-phosphate synthetase (EC 2.5.1.54), encoded by WP_093752758.1.
- 2-Dehydro-3-deoxy-D-arabino-heptonate 7-phosphate => 3-Dehydroquinate + Phosphate in the cytosol. 3-dehydroquinate synthase (EC 4.2.3.4), encoded by WP_093750611.1 or WP_093754221.1.
- 3-Dehydroquinate => 3-Dehydroshikimate + H2O in the cytosol. 3-dehydroquinate dehydratase, irreversible (EC 4.2.1.10), encoded by WP_093754223.1.
- 3-Dehydroshikimate + H+ + NADPH <=> NADP+ + Shikimate in the cytosol. Shikimate dehydrogenase (EC 1.1.1.282), encoded by WP_093754195.1.
- ATP + Shikimate => ADP + H+ + Shikimate 5-phosphate in the cytosol. Shikimate kinase (EC 2.7.1.71), encoded by WP_093754221.1.
- Phosphoenolpyruvate + Shikimate 5-phosphate <=> 5-O-(1-Carboxyvinyl)-3-phosphoshikimate + Phosphate in the cytosol. 3-phosphoshikimate 1-carboxyvinyltransferase (EC 2.5.1.19), encoded by WP_093750609.1.
- 5-O-(1-Carboxyvinyl)-3-phosphoshikimate => Chorismate + Phosphate in the cytosol. Chorismate synthase (EC 4.2.3.5), encoded by WP_093751203.1.
- Chorismate => Prephenate in the cytosol. Chorismate mutase (EC 5.4.99.5), encoded by WP_093752758.1 or WP_093754325.1.
- NAD+ + Prephenate => 3-(4-Hydroxyphenyl)pyruvate + CO2 + NADH in the cytosol. Prephenate dehydrogenase (EC 1.3.1.12), encoded by WP_093750609.1.
- 2-Oxoglutarate + L-Tyrosine <=> 3-(4-Hydroxyphenyl)pyruvate + L-Glutamate in the cytosol. Tyrosine transaminase (EC 2.6.1.1, 2.6.1.5, 2.6.1.57), encoded by WP_093752474.1 or WP_093754164.1 or WP_093754396.1.
- 2-Oxoglutarate + L-Phenylalanine <=> L-Glutamate + Phenylpyruvate in the cytosol. Phenylalanine transaminase (EC 2.6.1.9), encoded by WP_093752474.1 or WP_093754144.1 or WP_093754164.1 or WP_093754396.1.
- CoA + Phenylpyruvate + Ferredoxin (oxidized form 4:2) <=> CO2 + H+ + Phenylacetyl-CoA + Ferredoxin (reduced form 4:2) in the cytosol. Indolepyruvate ferredoxin oxidoreductase (phenylpyvurate), encoded by WP_093754068.1 and WP_093754070.1.
- H+ + Prephenate => CO2 + H2O + Phenylpyruvate in the cytosol. Prephenate dehydratase (EC 4.2.1.91), no gene assigned.
- H+ + Indolepyruvate <=> CO2 + Indole 3 acetaldehyde in the cytosol. Indole 3 pyruvate decarboxylase (EC 4.1.1.74), no gene assigned.
- H2O + L-Tryptophan <=> Indole + Ammonium + Pyruvate in the cytosol. Tryptophanase (L-tryptophan) (EC 4.1.99.1), encoded by WP_093750871.1.

Genes: WP_093752758.1, WP_093754325.1, WP_093751203.1, WP_093750611.1, WP_093754221.1, WP_093754223.1, WP_093754068.1, WP_093754070.1, WP_093752474.1, WP_093754144.1, WP_093754164.1, WP_093754396.1, WP_093750609.1, WP_093754195.1, WP_093750871.1